# Homologous recombination - Campylobacter bilis
KEGG pathway cbii03440
Organism: Campylobacter bilis (Prokaryotes > Bacteria > Campylobacterota > Campylobacter)
The steps and any description are KEGG's general ones. This genome's genes are matched to them by orthology.
Only part of this genome's gene assignments is listed here.
Class: Genetic Information Processing > Replication and repair

Genes
ruvC (ACEN41_07525): crossover junction endodeoxyribonuclease RuvC [K01159; EC 3.1.21.10]
dnaE (ACEN41_03080): DNA polymerase III subunit alpha [K02337; EC 2.7.7.7]
dnaN (ACEN41_07535): DNA polymerase III subunit beta [K02338; EC 2.7.7.7]
ACEN41_04615: single-strand DNA-binding protein [K03111]
ruvB (ACEN41_05860): holliday junction DNA helicase RuvB [K03551; EC 5.6.2.4]
recA (ACEN41_07245): recombination protein RecA [K03553]
recG (ACEN41_01820): ATP-dependent DNA helicase RecG [K03655; EC 5.6.2.4]
recJ (ACEN41_07665): single-stranded-DNA-specific exonuclease [K07462; EC 3.1.-.-]
